Bile acid biosynthesis in Seriola dumerili (part 1 of 2)
Subsystem of 41447 (GEMsforTrophicLevels), a genome-scale metabolic model of Seriola dumerili. It holds 224 reactions and 114 genes.

1. HMR_1581, EC 1.14.13.17
   cholesterol + H+ + NADPH + O2 → 7alpha-hydroxycholesterol + H2O + NADP+  (endoplasmic reticulum)
   Genes: cyp7a1
   Evidence: PMID 1591235, 2106520, 7288293

2. HMR_1584, EC 1.1.1.181
   7alpha-hydroxycholesterol + NAD+ → 7alpha-hydroxycholest-4-en-3-one + H+ + NADH  (endoplasmic reticulum)
   Genes: hsd3b7

3. Cholest-5-Ene-3Beta, 7Alpha-Diol:NAD+ 3-Oxidoreductase Bile Acid Biosynthesis (r0672), EC 1.1.1.181
   25-hydroxycholesterol + NADP+ ⇌ 7alpha-hydroxycholest-4-en-3-one + H+ + NADPH  (endoplasmic reticulum)
   Genes: hsd3b7
   Evidence: PMID 12679481

4. HMR_1585, EC 1.1.1.181
   7alpha-hydroxycholesterol + NADP+ → 7alpha-hydroxycholest-4-en-3-one + H+ + NADPH  (endoplasmic reticulum)
   Genes: hsd3b7
   Evidence: PMID 12679481

5. HMR_1595, EC 1.3.1.3, 1.3.99.6
   7alpha,12alpha-dihydroxycholest-4-en-3-one + H+ + NADPH → 7alpha,12alpha-dihydroxy-5beta-cholestan-3-one + NADP+  (cytosol)
   Genes: LOC111224733 or LOC111229638
   Evidence: PMID 7508385

6. HMR_1598, EC 1.1.1.50
   7alpha,12alpha-dihydroxy-5beta-cholestan-3-one + H+ + NADH → 5beta-cholestan-3alpha,7alpha,12alpha-triol + NAD+  (cytosol)
   Genes: zgc:56622 or akr1a1a or zgc:110366 or zgc:101765
   Evidence: PMID 1591235, 3459552

7. HMR_1604, EC 1.14.13.15
   5beta-cholestan-3alpha,7alpha,12alpha-triol + H+ + NADPH + O2 → 5beta-cholestane-3alpha,7alpha,12alpha,26-tetrol + H2O + NADP+  (cytosol)
   Genes: LOC111218457
   Evidence: PMID 1591235, 271969, 4026854, 7077149

8. HMR_1608, EC 1.14.13.15
   5beta-cholestane-3alpha,7alpha,12alpha,26-tetrol + NAD+ → 3alpha,7alpha,12alpha-trihydroxy-5beta-cholestan-26-al + H+ + NADH  (cytosol)
   Genes: LOC111218457
   Evidence: PMID 1591235, 6338006

9. HMR_1611, EC 1.14.13.15
   3alpha,7alpha,12alpha-trihydroxy-5beta-cholestan-26-al + H2O + NAD+ → 3alpha,7alpha,12alpha-trihydroxy-5beta-cholestanate + 2 H+ + NADH  (cytosol)
   Genes: LOC111218457
   Evidence: PMID 1591235, 5723340, 5914340

10. RE2626 (RE2626C)
   H2O + NADP+ + 3alpha,7alpha,12alpha-trihydroxy-5beta-cholestan-27-al ⇌ 3alpha,7alpha,12alpha-trihydroxy-5beta-cholestanate + 2 H+ + NADPH  (cytosol)
   Evidence: PMID 9210654, 9660774

11. Aldehyde Dehydrogenase (NAD+) (RE3346C), EC 1.2.1.3
   3alpha,7alpha,12alpha-trihydroxy-5beta-cholestanate + 2 H+ + NADH ⇌ H2O + NAD+ + 3alpha,7alpha,12alpha-trihydroxy-5beta-cholestan-27-al  (cytosol)
   Genes: aldh9a1b or aldh3b4 or aldh3a2b or LOC111226283 or LOC111231960
   Evidence: PMID 1591235

12. RE3252 (RE3252C)
   5beta-cholestane-3alpha,7alpha,12alpha,27,27-pentaol ⇌ H2O + 3alpha,7alpha,12alpha-trihydroxy-5beta-cholestan-27-al  (cytosol)
   Evidence: PMID 9210654, 9660774

13. HMR_1803, EC 1.14.13.15
   3alpha,7alpha,12alpha-trihydroxy-5beta-cholestan-26-al + H+ + NADH ⇌ 5beta-cholestane-3alpha,7alpha,12alpha,27-tetraol + NAD+  (cytosol)
   Genes: LOC111218457
   Evidence: PMID 9660774

14. HMR_1804, EC 1.14.13.-
   5beta-cholestane-3alpha,7alpha,12alpha,27-tetraol + H+ + NADPH + O2 → 5beta-cholestane-3alpha,7alpha,12alpha,27,27-pentaol + H2O + NADP+  (cytosol)
   Genes: LOC111218457
   Evidence: PMID 9210654, 9660774

15. RE3251 (RE3251C)
   5beta-cholestane-3alpha,7alpha,12alpha,26-tetrol + H+ + NADPH + O2 → 5beta-cholestane-3alpha,7alpha,12alpha,27,27-pentaol + H2O + NADP+  (cytosol)
   Evidence: PMID 9210654, 9660774

16. Quinine 3-Monooxygenase (RE1806C), EC 1.14.13.67
   5beta-cholestan-3alpha,7alpha,12alpha-triol + H+ + NADPH + O2 → H2O + NADP+ + 5beta-cholestane-3alpha,7alpha,12alpha,25-tetrol  (cytosol)
   Evidence: PMID 10706592, 11454857, 9931427

17. Quinine 3-Monooxygenase (RE1809C), EC 1.14.13.67
   H+ + NADPH + O2 + 5beta-cholestane-3alpha,7alpha,12alpha,25-tetrol → H2O + NADP+ + 5beta-cholestane-3alpha,7alpha,12alpha,23,25-pentol  (cytosol)
   Evidence: PMID 10706592, 11454857, 9931427

18. Quinine 3-Monooxygenase (RE1811C), EC 1.14.13.67
   H+ + NADPH + O2 + 5beta-cholestane-3alpha,7alpha,12alpha,25-tetrol → H2O + NADP+ + 5beta-cholestane-3alpha,7alpha,12alpha,24r,25-pentol  (cytosol)
   Evidence: PMID 10706592, 11454857, 9931427

19. Quinine 3-Monooxygenase (RE1812C), EC 1.14.13.67
   H+ + NADPH + O2 + 5beta-cholestane-3alpha,7alpha,12alpha,25-tetrol → H2O + NADP+ + 5beta-cholestane-3alpha,7alpha,12alpha,25,27-pentol  (cytosol)
   Evidence: PMID 10706592, 11454857, 9931427

20. HMR_1599, EC 1.1.1.50, 1.1.1.213
   7alpha,12alpha-dihydroxy-5beta-cholestan-3-one + H+ + NADPH → 5beta-cholestan-3alpha,7alpha,12alpha-triol + NADP+  (cytosol)
   Genes: zgc:56622 or akr1a1a or zgc:110366 or zgc:101765
   Evidence: PMID 1591235, 3459552

21. HMR_1605, EC 1.14.13.15
   5beta-cholestan-3alpha,7alpha,12alpha-triol + H+ + NADPH + O2 → 5beta-cholestane-3alpha,7alpha,12alpha,26-tetrol + H2O + NADP+  (mitochondria)
   Genes: LOC111218457
   Evidence: PMID 1708392, 2019602, 9660774

22. HMR_1609, EC 1.14.13.15
   5beta-cholestane-3alpha,7alpha,12alpha,26-tetrol + NAD+ → 3alpha,7alpha,12alpha-trihydroxy-5beta-cholestan-26-al + H+ + NADH  (mitochondria)
   Genes: LOC111218457

23. HMR_1613, EC 1.14.13.15
   3alpha,7alpha,12alpha-trihydroxy-5beta-cholestan-26-al + NADH + O2 → 3alpha,7alpha,12alpha-trihydroxy-5beta-cholestanate + H2O + NAD+  (mitochondria)
   Genes: LOC111218457

24. RE2626M
   3alpha,7alpha,12alpha-trihydroxy-5beta-cholestan-27-al + H2O + NADP+ ⇌ 3alpha,7alpha,12alpha-trihydroxy-5beta-cholestanate + 2 H+ + NADPH  (mitochondria)
   Genes: LOC111218457
   Evidence: PMID 9210654, 9660774

25. Aldehyde Dehydrogenase (NAD+) (RE3346M), EC 1.2.1.3
   3alpha,7alpha,12alpha-trihydroxy-5beta-cholestanate + 2 H+ + NADH → 3alpha,7alpha,12alpha-trihydroxy-5beta-cholestan-27-al + H2O + NAD+  (mitochondria)
   Genes: aldh7a1 or aldh9a1b or aldh2 or aldh3a2b or LOC111226283
   Evidence: PMID 1591235

26. HMR_1806, EC 1.14.13.15
   3alpha,7alpha,12alpha-trihydroxy-5beta-cholestan-27-al + H+ + NADH ⇌ 5beta-cholestane-3alpha,7alpha,12alpha,27-tetraol + NAD+  (mitochondria)
   Genes: LOC111218457
   Evidence: PMID 9660774

27. HMR_1802, EC 1.14.13.-
   5beta-cholestan-3alpha,7alpha,12alpha-triol + H+ + NADPH + O2 ⇌ 5beta-cholestane-3alpha,7alpha,12alpha,27-tetraol + H2O + NADP+  (mitochondria)
   Genes: LOC111218457
   Evidence: PMID 9660774, 9210654

28. HMR_1805, EC 1.14.13.-
   5beta-cholestane-3alpha,7alpha,12alpha,27-tetraol + H+ + NADPH + O2 → 5beta-cholestane-3alpha,7alpha,12alpha,27,27-pentaol + H2O + NADP+  (mitochondria)
   Genes: LOC111218457
   Evidence: PMID 9210654, 9660774

29. Cholestanetriol 26-Monooxygenase (HMR_1807), EC 1.14.13.15
   3alpha,7alpha,12alpha-trihydroxy-5beta-cholestan-27-al + H2O ⇌ 5beta-cholestane-3alpha,7alpha,12alpha,27,27-pentaol  (mitochondria)
   Genes: LOC111218457
   Evidence: PMID 9210654, 9660774

30. RE2625M, EC 1.14.13.67
   5beta-cholestane-3alpha,7alpha,12alpha,26-tetrol + NAD+ ⇌ 3alpha,7alpha,12alpha-trihydroxy-5beta-cholestan-27-al + H+ + NADH  (mitochondria)
   Genes: LOC111218457
   Evidence: PMID 9660774

31. HMR_1614, EC 1.14.13.15
   3alpha,7alpha,12alpha-trihydroxy-5beta-cholestan-26-al + NADPH + O2 → 3alpha,7alpha,12alpha-trihydroxy-5beta-cholestanate + H2O + NADP+  (mitochondria)
   Genes: LOC111218457
   Evidence: PMID 1708392, 9660774

32. HMR_1610, EC 1.14.13.15
   5beta-cholestane-3alpha,7alpha,12alpha,26-tetrol + NADP+ → 3alpha,7alpha,12alpha-trihydroxy-5beta-cholestan-26-al + H+ + NADPH  (mitochondria)
   Genes: LOC111218457
   Evidence: PMID 1708392, 9660774

33. RE3251 (RE3251M)
   5beta-cholestane-3alpha,7alpha,12alpha,26-tetrol + H+ + NADPH + O2 → 5beta-cholestane-3alpha,7alpha,12alpha,27,27-pentaol + H2O + NADP+  (mitochondria)
   Genes: LOC111218457
   Evidence: PMID 9210654, 9660774

34. HMR_1632, EC 5.1.99.4
   25(R)THCA-CoA → 25(S)THCA-CoA  (peroxisome)
   Genes: ENSSDUG00000023780 or amacr
   Evidence: PMID 11864182, 11060344, 10709654

35. HMR_1638, EC 1.3.3.6, 1.17.99.-
   25(S)THCA-CoA + FADH2 + O2 → 3alpha,7alpha,12alpha-trihydroxy-5beta-cholest-24-enoyl-CoA + FAD + 2 H2O  (peroxisome)
   Genes: acox3 or acox1

36. HMR_1642, EC 4.2.1.107
   3alpha,7alpha,12alpha-trihydroxy-5beta-cholest-24-enoyl-CoA + H2O → (24R,25R)3alpha,7alpha,12alpha,24-tetrahydroxy-5beta-cholestanoyl-CoA  (peroxisome)
   Genes: hsd17b4 and ehhadh and acaa1
   Evidence: PMID 8902629

37. HMR_1646, EC 1.1.1.35, 1.1.1.211
   (24R,25R)3alpha,7alpha,12alpha,24-tetrahydroxy-5beta-cholestanoyl-CoA + NAD+ → 3alpha,7alpha,12alpha-trihydroxy-5beta-24-oxocholestanoyl-CoA + H+ + NADH  (peroxisome)
   Genes: hsd17b4 and ehhadh and acaa1
   Evidence: PMID 11330072

38. HMR_1652, EC 2.3.1.176, 2.3.1.16
   3alpha,7alpha,12alpha-trihydroxy-5beta-24-oxocholestanoyl-CoA + CoA → choloyl-CoA + propanoyl-CoA  (peroxisome)
   Genes: scp2b or scp2a or acaa1 or myo5b
   Evidence: PMID 1121274, 11356164, 6378901

39. HMR_1663, EC 3.1.2.27
   choloyl-CoA + H2O → cholate + CoA + H+  (peroxisome)
   Genes: acot8
   Evidence: PMID 11454857, 10944470, 10817395, 11673457

40. Hydroxysteroid (17-Beta) Dehydrogenase 4 (HSD17B4x), EC 3.10.1.1
   3alpha,7alpha,12alpha-trihydroxy-5beta-cholest-24-enoyl-CoA + H+ + NADPH + O2 → 3alpha,7alpha,12alpha-trihydroxy-5beta-24-oxocholestanoyl-CoA + H2O + NADP+  (peroxisome)
   Genes: hsd17b4

41. HMR_1639, EC 1.3.3.6, 1.17.99.-
   25(S)THCA-CoA + O2 → 3alpha,7alpha,12alpha-trihydroxy-5beta-cholest-24-enoyl-CoA + H2O2  (peroxisome)
   Genes: acox3 or acox1
   Evidence: PMID 11356170, 8943006

42. Alpha-Methylacyl Coenzyme A Racemase (HMR_1635), EC 5.1.99.4
   25(R)THCA-CoA → 25(S)THCA-CoA  (mitochondria)
   Genes: ENSSDUG00000023780 or amacr
   Evidence: PMID 11864182, 11060344, 10709654

43. Acyl Coenzyme A Oxidase (HMR_1637), EC 1.3.3.6, 1.17.99.-
   25(S)THCA-CoA + O2 → 3alpha,7alpha,12alpha-trihydroxy-5beta-cholest-24-enoyl-CoA + H2O2  (mitochondria)
   Genes: acox3 or acox1
   Evidence: PMID 10709654

44. Propanoyl Coenzyme A C-Acyltransferase (HMR_1653), EC 2.3.1.176, 2.3.1.16
   3alpha,7alpha,12alpha-trihydroxy-5beta-24-oxocholestanoyl-CoA + CoA → choloyl-CoA + propanoyl-CoA  (mitochondria)
   Genes: scp2b or scp2a or acaa1 or myo5b
   Evidence: PMID 1121274, 11356164, 6378901

45. HMR_1662, EC 3.1.2.27
   choloyl-CoA + H2O → cholate + CoA + H+  (mitochondria)
   Genes: acot8
   Evidence: PMID 11454857, 10944470, 10817395, 11673457

46. HMR_3799, EC 3.1.2.2
   H2O + propanoyl-CoA → CoA + H+ + propanoate  (mitochondria)
   Genes: acot7 or acot20 or LOC111233904 or ENSSDUG00000009814 or ENSSDUG00000009820
   Evidence: PMID 11013297

47. Propionyl Coenzyme A C2-Trimethyltridecanoyltransferase (RE1836M), EC 2.3.1.154
   CoA + O2 + 25(R)DHCA-CoA ⇌ H2O + propanoyl-CoA + chenodeoxycholoyl-CoA  (mitochondria)
   Genes: scp2b or scp2a
   Evidence: PMID 10706581

48. Palmitoyl Coenzyme A Hydrolase (RE1835M), EC 3.1.2.2
   H2O + chenodeoxycholoyl-CoA ⇌ CoA + H+ + Chenodeoxycholate  (mitochondria)
   Genes: acot7 or acot20 or LOC111233904 or ENSSDUG00000009814 or ENSSDUG00000009820
   Evidence: PMID 10817395, 10944470, 11454857, 11673457

49. HMR_1659
   ATP [cytosol] + choloyl-CoA [cytosol] + H2O [cytosol] → ADP [cytosol] + choloyl-CoA [peroxisome] + H+ [cytosol] + Pi [cytosol]
   Genes: bcap31 or LOC111235030 or ssr4 or idh3g or l1cama or LOC111221790 or srpk3 or plxnb3 or abcd1 or slc6a8 or LOC111234999 or ENSSDUG00000023108 or LOC111237644
   Evidence: PMID 18619829

50. HMR_1660, EC 3.1.2.27
   choloyl-CoA + H2O → cholate + CoA + H+  (cytosol)
   Genes: acot8
   Evidence: PMID 10884298

51. HMR_1830, EC 1.14.13.17
   cholate + H2O + NADP+ → 3alpha,12alpha-dihydroxy-5beta-cholanate + H+ + NADPH + O2  (cytosol)
   Genes: cyp7a1
   Evidence: PMID 12393855, 11344576

52. Glycodeoxycholate Amidohydrolase (HMR_1834), EC 3.5.1.24
   3alpha,12alpha-dihydroxy-5beta-cholanate + glycine + H+ ⇌ glycodeoxycholate + H2O  (cytosol)

53. Glycodeoxycholic acid sulfotransferase (GDCASULT), EC 2.8.2.14
   glycodeoxycholate + PAPS → H+ + PAP + Glycodeoxycholic acid 3-sulfate  (cytosol)
   Genes: LOC111219889 or LOC111220026 or sult2st3 or ENSSDUG00000013164 or LOC111217366 or LOC111217365 or ENSSDUG00000013871
   Evidence: PMID 16949895, 19131563, 25210150

54. HMR_1843, EC 2.8.2.14
   PAPS + taurolithocholate ⇌ H+ + PAP + sulfotaurolithocholate  (cytosol)
   Genes: LOC111219889 or LOC111220026 or sult2st3 or ENSSDUG00000013164 or LOC111217366 or LOC111217365 or ENSSDUG00000013871

55. 3-dehydro-deoxycholic acid formation (3DHDCAS), EC 1.14.13.97
   3alpha,12alpha-dihydroxy-5beta-cholanate + H+ + NADPH + O2 → 2 H2O + NADP+ + 3-dehydro-Deoxycholate  (cytosol)
   Genes: ENSSDUG00000015882 or LOC111216641 or LOC111216640 or LOC111227399
   Evidence: PMID 15708356, 17263554

56. UDP-Glucuronosyltransferase (UGT) cytosolic (deoxycholic acid) (DCA24GSc), EC 2.4.1.17
   3alpha,12alpha-dihydroxy-5beta-cholanate + UDP-glucuronate → UDP + Deoxycholic acid-24glucuronide, CDA-24G  (cytosol)
   Genes: LOC111234956 or LOC111219179 or LOC111219188 or ENSSDUG00000005340 or LOC111219581 or LOC111240200 or ENSSDUG00000013624 or LOC111217132 or LOC111217152 or ugt5g1 or LOC111229591 or LOC111236529
   Evidence: PMID 23756265, 21995321

57. UDP-Glucuronosyltransferase (UGT) cytosolic (deoxycholic acid) (DCA3GSc), EC 2.4.1.17
   3alpha,12alpha-dihydroxy-5beta-cholanate + UDP-glucuronate → UDP + Deoxycholic acid-3glucuronide, CDA-3G  (cytosol)
   Genes: LOC111234956 or LOC111219179 or LOC111219188 or ENSSDUG00000005340 or LOC111219581 or LOC111240200 or ENSSDUG00000013624 or LOC111217132 or LOC111217152 or ugt5g1 or LOC111229591 or LOC111236529
   Evidence: PMID 23756265, 21995321

58. Deoxycholic acid sulfotransferase (DCASULT), EC 2.8.2.14
   3alpha,12alpha-dihydroxy-5beta-cholanate + PAPS → H+ + PAP + Deoxycholic acid 3-sulfate  (cytosol)
   Genes: LOC111219889 or LOC111220026 or sult2st3 or ENSSDUG00000013164 or LOC111217366 or LOC111217365 or ENSSDUG00000013871
   Evidence: PMID 16949895, 19131563, 25210150

59. 3-dehydrocholic acid formation (3DHCAS), EC 1.14.13.97
   cholate + H+ + NADPH + O2 → 2 H2O + NADP+ + 3-Dehydrocholic acid; 3oxo-7alpha,12alpha-Dihydroxy-5beta-cholan-24-oic acid  (cytosol)
   Genes: ENSSDUG00000015882 or LOC111216641 or LOC111216640 or LOC111227399
   Evidence: PMID 15708356, 17263554

60. UDP-Glucuronosyltransferase (UGT) cytosolic (cholic acid) (CA24GSc), EC 2.4.1.17
   cholate + UDP-glucuronate → UDP + Cholic acid-24glucuronide, CA-24G  (cytosol)
   Genes: LOC111234956 or LOC111219179 or LOC111219188 or ENSSDUG00000005340 or LOC111240200 or ENSSDUG00000013624 or LOC111217132 or LOC111217152 or ugt5g1 or LOC111229591 or LOC111236529
   Evidence: PMID 10529008, 8244999, 21995321, 23756265

61. Cholic acid sulfotransferase (CASULT), EC 2.8.2.14
   cholate + PAPS → H+ + PAP + Cholic acid 3-sulfate  (cytosol)
   Genes: LOC111219889 or LOC111220026 or sult2st3 or ENSSDUG00000013164 or LOC111217366 or LOC111217365 or ENSSDUG00000013871
   Evidence: PMID 16949895, 19131563, 25210150

62. HMR_1682, EC 1.14.13.15
   5beta-cholestane-3alpha,7alpha-diol + H+ + NADPH + O2 → 5beta-cholestane-3alpha,7alpha,26-triol + H2O + NADP+  (mitochondria)
   Genes: LOC111218457
   Evidence: PMID 1708392, 2019602, 9660774

63. Cholestanetriol 26-Monooxygenase (HMR_1685), EC 1.14.13.15
   5beta-cholestane-3alpha,7alpha,26-triol + NADP+ → 3alpha,7alpha-dihydroxy-5beta-cholestan-26-al + H+ + NADPH  (mitochondria)
   Genes: LOC111218457
   Evidence: PMID 1708392, 9660774

64. HMR_1693, EC 1.14.13.15
   3alpha,7alpha-dihydroxy-5beta-cholestan-26-al + NADPH + O2 → 3alpha,7alpha-dihydroxy-5beta-cholestanate + H2O + NADP+  (mitochondria)
   Genes: LOC111218457
   Evidence: PMID 1708392, 9660774

65. RE1807 (RE1807M), EC 1.14.13.67
   3alpha,7alpha-dihydroxy-5beta-cholestan-26-al + H2O + NADP+ ⇌ 3alpha,7alpha-dihydroxy-5beta-cholestanate + 2 H+ + NADPH  (mitochondria)
   Genes: LOC111218457
   Evidence: PMID 9660774

66. RE1804M, EC 1.5.3.11
   5beta-cholestane-3alpha,7alpha,26-triol + NAD+ ⇌ 3alpha,7alpha-dihydroxy-5beta-cholestan-26-al + H+ + NADH  (mitochondria)
   Genes: LOC111218457
   Evidence: PMID 9660774

67. 5-Beta-Cytochrome P450, Family 27, Subfamily A, Polypeptide 1 (P45027A15m), EC 1.14.13.15
   5beta-cholestane-3alpha,7alpha,26-triol + H+ + NADPH + O2 → 3alpha,7alpha-dihydroxy-5beta-cholestan-26-al + 2 H2O + NADP+  (mitochondria)
   Genes: LOC111218457

68. HMR_1687, EC 1.14.15.15
   5beta-cholestane-3alpha,7alpha-diol + H+ + NADPH + O2 → 5beta-cholestane-3alpha,7alpha,27-triol + H2O + NADP+  (mitochondria)
   Genes: LOC111218457
   Evidence: PMID 11454857

69. HMR_1689, EC 1.14.15.15
   5beta-cholestane-3alpha,7alpha,27-triol + NAD+ → 3alpha,7alpha-dihydroxy-5beta-cholestan-27-al + H+ + NADH  (mitochondria)
   Genes: LOC111218457
   Evidence: PMID 9660774

70. HMR_1691, EC 1.14.13.15
   3alpha,7alpha-dihydroxy-5beta-cholestan-27-al + H2O + NADP+ → 3alpha,7alpha-dihydroxy-5beta-cholestanate + 2 H+ + NADPH  (mitochondria)
   Genes: LOC111218457
   Evidence: PMID 9660774

71. HMR_1703, EC 5.1.99.4
   25(R)DHCA-CoA ⇌ 25(S)DHCA-CoA  (peroxisome)
   Genes: ENSSDUG00000023780 or amacr
   Evidence: PMID 7649182, 11060344, 10655068

72. Cholesterol 24-Hydroxylase (HMR_1735), EC 1.14.13.98
   cholesterol + H+ + NADPH + O2 → 24-hydroxycholesterol + H2O + NADP+  (cytosol)
   Genes: LOC111240402
   Evidence: PMID 14640697, 10377398

73. Cholest-5-Ene-3Beta, 7Alpha-Diol 3Beta-Dehydrogenase (HMR_1738), EC 1.1.1.181
   cholest-5-ene-3beta,7alpha,24(S)-triol + NAD+ → 4-cholesten-7alpha,24(S)-diol-3-one + H+ + NADH  (cytosol)
   Genes: hsd3b7
   Evidence: PMID 12679481, 11067870

74. Delta4-3-Oxosteroid 5Beta-Reductase (HMR_1741), EC 1.3.1.3
   4-cholesten-7alpha,24(S)-diol-3-one + H+ + NADPH → 5beta-cholestan-7alpha,24(S)-diol-3-one + NADP+  (cytosol)
   Genes: LOC111224733 or LOC111229638
   Evidence: PMID 7508385

75. 3Alpha-Hydroxysteroid 3-Dehydrogenase (Si-Specific) (HMR_1743), EC 1.1.1.50
   5beta-cholestan-7alpha,24(S)-diol-3-one + H+ + NADPH → 5beta-cholestan-3alpha,7alpha,24(S)-triol + NADP+  (cytosol)
   Genes: zgc:56622 or akr1a1a or zgc:110366 or zgc:101765
   Evidence: PMID 11158055

76. Delta4-3-Oxosteroid 5Beta-Reductase (HMR_1740), EC 1.3.1.3
   4-cholesten-7alpha,12alpha,24(S)-triol-3-one + H+ + NADPH → 5beta-cholestan-7alpha,12alpha,24(S)-triol-3-one + NADP+  (cytosol)
   Genes: LOC111224733 or LOC111229638
   Evidence: PMID 7508385

77. 3Alpha-Hydroxysteroid 3-Dehydrogenase (Si-Specific) (HMR_1742), EC 1.1.1.50
   5beta-cholestan-7alpha,12alpha,24(S)-triol-3-one + H+ + NADPH → 5beta-cholestan-3alpha,7alpha,12alpha,24(S)-tetrol + NADP+  (cytosol)
   Genes: zgc:56622 or akr1a1a or zgc:110366 or zgc:101765
   Evidence: PMID 11158055

78. Cholestanetriol 26-Monooxygenase (HMR_1746), EC 1.14.13.15
   5beta-cholestan-3alpha,7alpha,12alpha,24(S)-tetrol + H+ + NADPH + O2 → 5beta-cholestan-3alpha,7alpha,12alpha,24(S),27-pentol + H2O + NADP+  (mitochondria)
   Genes: LOC111218457
   Evidence: PMID 1708392, 2019602, 9660774

79. Cholestanetriol 26-Monooxygenase (HMR_1748), EC 1.14.13.15
   5beta-cholestan-3alpha,7alpha,12alpha,24(S),27-pentol + H+ + NADPH + O2 → 3alpha,7alpha,12alpha,24(S)-tetrahydroxy-5beta-cholestan-27-al + 2 H2O + NADP+  (mitochondria)
   Genes: LOC111218457
   Evidence: PMID 1708392, 9660774

80. Cholestanetriol 26-Monooxygenase (HMR_1750), EC 1.14.13.15
   3alpha,7alpha,12alpha,24(S)-tetrahydroxy-5beta-cholestan-27-al + NADPH + O2 → H2O + NADP+ + tetraHCA  (mitochondria)
   Genes: LOC111218457
   Evidence: PMID 1708392, 9660774

81. Cholestanetriol 26-Monooxygenase (HMR_1747), EC 1.14.13.15
   5beta-cholestan-3alpha,7alpha,24(S)-triol + H+ + NADPH + O2 → 5beta-cholestan-3alpha,7alpha,24(S),27-tetrol + H2O + NADP+  (mitochondria)
   Genes: LOC111218457
   Evidence: PMID 1708392, 2019602, 9660774

82. Cholestanetriol 26-Monooxygenase (HMR_1749), EC 1.14.13.15
   5beta-cholestan-3alpha,7alpha,24(S),27-tetrol + H+ + NADPH + O2 → 3alpha,7alpha,24(S)-trihydroxy-5beta-cholestan-27-al + 2 H2O + NADP+  (mitochondria)
   Genes: LOC111218457
   Evidence: PMID 1708392, 9660774

83. Cholestanetriol 26-Monooxygenase (HMR_1751), EC 1.14.13.15
   3alpha,7alpha,24(S)-trihydroxy-5beta-cholestan-27-al + NADPH + O2 → 3,7,24THCA + H2O + NADP+  (mitochondria)
   Genes: LOC111218457
   Evidence: PMID 1708392, 9660774

84. Alpha-Methylacyl Coenzyme A Racemase (HMR_1760), EC 5.1.99.4
   25(R)TetraHCA-CoA → (24R,25R)3alpha,7alpha,12alpha,24-tetrahydroxy-5beta-cholestanoyl-CoA  (peroxisome)
   Genes: ENSSDUG00000023780 or amacr
   Evidence: PMID 7649182, 11060344, 10655068

85. Alpha-Methylacyl Coenzyme A Racemase (HMR_1761), EC 5.1.99.4
   3,7,24THCA-CoA → (24R,25R)3alpha,7alpha,24-trihydroxy-5beta-cholestanoyl-CoA  (peroxisome)
   Genes: ENSSDUG00000023780 or amacr
   Evidence: PMID 7649182, 11060344, 10655068

86. HMR_1708, EC 4.2.1.107
   (24R,25R)3alpha,7alpha,24-trihydroxy-5beta-cholestanoyl-CoA + NAD+ → 3alpha,7alpha-dihydroxy-24-oxo-5beta-cholestanoyl coa + H+ + NADH  (peroxisome)
   Genes: hsd17b4 and ehhadh and acaa1
   Evidence: PMID 8902629

87. HMR_1710, EC 2.3.1.176, 2.3.1.154
   3alpha,7alpha-dihydroxy-24-oxo-5beta-cholestanoyl coa + CoA → chenodeoxycholoyl-CoA + propanoyl-CoA  (peroxisome)
   Genes: scp2b or scp2a or acaa1 or myo5b
   Evidence: PMID 1703300, 10706581

88. HMR_1716, EC 3.1.2.2
   chenodeoxycholoyl-CoA + H2O → chenodiol + CoA + H+  (peroxisome)
   Genes: acot7 or acot20 or LOC111233904 or ENSSDUG00000009814 or ENSSDUG00000009820
   Evidence: PMID 11673457, 11454857, 10944470, 10817395

89. Hydroxysteroid (17-Beta) Dehydrogenase 4 (HSD17B42x)
   (24R,25R)3alpha,7alpha,24-trihydroxy-5beta-cholestanoyl-CoA + 2 H+ + 2 NADPH + O2 → 3alpha,7alpha-dihydroxy-5beta-cholest-24-enoyl-CoA + 3 H2O + 2 NADP+  (peroxisome)
   Genes: hsd17b4

90. 3Alpha, 7Alpha, 12Alpha-Trihydroxy-5Beta-Cholest-24-Enoyl Coenzyme A Hydratase (HMR_1706), EC 4.2.1.107
   3alpha,7alpha-dihydroxy-5beta-cholest-24-enoyl-CoA + H2O → (24R,25R)3alpha,7alpha,24-trihydroxy-5beta-cholestanoyl-CoA  (peroxisome)
   Genes: hsd17b4 and ehhadh and acaa1
   Evidence: PMID 8902629

91. Peroxisomal Thiolase 2 (SCP2x), EC 2.7.7.4
   7 3alpha,7alpha-dihydroxy-5beta-cholest-24-enoyl-CoA + 3 CO2 + 8 CoA + 2 H2O → 8 propanoyl-CoA + 7 Chenodeoxyglycocholoyl Coenzyme A  (peroxisome)
   Genes: scp2b or scp2a
   Evidence: PMID 1703300

92. Cholestanetriol 26-Monooxygenase (HMR_1762), EC 1.14.13.15
   cholesterol + H+ + NADPH + O2 → 27-hydroxycholesterol + H2O + NADP+  (mitochondria)
   Genes: LOC111218457
   Evidence: PMID 1708392

93. 25/26-Hydroxycholesterol 7Alpha-Hydroxylase (HMR_1765), EC 1.14.13.100
   27-hydroxycholesterol + H+ + NADPH + O2 → cholest-5-ene-3beta,7alpha,27-triol + H2O + NADP+  (cytosol)
   Genes: cyp7b1
   Evidence: PMID 10588945

94. Cholest-5-Ene-3Beta, 7Alpha-Diol 3Beta-Dehydrogenase (HMR_1766), EC 1.1.1.181
   cholest-5-ene-3beta,7alpha,27-triol + NAD+ → 4-cholesten-7alpha,27-diol-3-one + H+ + NADH  (cytosol)
   Genes: hsd3b7
   Evidence: PMID 12679481, 11067870

95. Delta4-3-Oxosteroid 5Beta-Reductase (HMR_1769), EC 1.3.1.3
   4-cholesten-7alpha,27-diol-3-one + H+ + NADPH → 5beta-cholestan-7alpha,27-diol-3-one + NADP+  (cytosol)
   Genes: LOC111224733 or LOC111229638
   Evidence: PMID 7508385

96. 3Alpha-Hydroxysteroid 3-Dehydrogenase (Si-Specific) (HMR_1771), EC 1.1.1.50
   5beta-cholestan-7alpha,27-diol-3-one + H+ + NADPH → 5beta-cholestane-3alpha,7alpha,26-triol + NADP+  (cytosol)
   Genes: zgc:56622 or akr1a1a or zgc:110366 or zgc:101765
   Evidence: PMID 11158055

97. HMR_1684, EC 1.1.1.1
   3alpha,7alpha-dihydroxy-5beta-cholestan-26-al + H+ + NADH ⇌ 5beta-cholestane-3alpha,7alpha,26-triol + NAD+  (cytosol)
   Genes: LOC111232378 or adhfe1 or LOC111225468 or LOC111225464 or LOC111225847
   Evidence: PMID 5487878, 6338006, 6379302

98. RE2632 (RE2632C), EC 2.1.1.13
   cholest-5-ene-3beta,7alpha,27-triol + H+ + 2 NADPH + 2 O2 → 3 H2O + 2 NADP+ + 3beta,7alpha-dihydroxy-5-cholestenoate  (cytosol)
   Evidence: PMID 9660774

99. RE1829 (RE1829C)
   NADP+ + 3beta,7alpha-dihydroxy-5-cholestenoate ⇌ H+ + NADPH + 7alpha-hydroxy-3-oxo-4-cholestenoic acid  (cytosol)
   Evidence: PMID 9660774

100. Delta4-3-Oxosteroid 5Beta-Reductase (HMR_1768), EC 1.3.1.3
   4-cholesten-7alpha,12alpha,27-triol-3-one + H+ + NADPH → 5beta-cholestan-7alpha,12alpha,27-triol-3-one + NADP+  (cytosol)
   Genes: LOC111224733 or LOC111229638
   Evidence: PMID 7508385

101. 3Alpha-Hydroxysteroid 3-Dehydrogenase (Si-Specific) (HMR_1770), EC 1.1.1.50
   5beta-cholestan-7alpha,12alpha,27-triol-3-one + H+ + NADPH → 5beta-cholestane-3alpha,7alpha,12alpha,26-tetrol + NADP+  (cytosol)
   Genes: zgc:56622 or akr1a1a or zgc:110366 or zgc:101765
   Evidence: PMID 11158055

102. HMR_1776, EC 1.14.99.38
   cholesterol + H+ + NADPH + O2 → 25-hydroxycholesterol + H2O + NADP+  (endoplasmic reticulum)
   Genes: ENSSDUG00000013547 or ch25h
   Evidence: PMID 9852097

103. HMR_1777, EC 1.14.13.100
   25-hydroxycholesterol + H+ + NADPH + O2 → cholest-5-ene-3beta,7alpha,25-triol + H2O + NADP+  (endoplasmic reticulum)
   Genes: cyp7b1
   Evidence: PMID 10588945

104. HMR_1778
   7alpha,25-dihydroxy-4-cholesten-3-one + H+ + NADH ⇌ cholest-5-ene-3beta,7alpha,25-triol + NAD+  (endoplasmic reticulum)
   Genes: hsd3b7

105. Cholesterol 25-Hydroxylase (HMR_1781), EC 1.14.99.38
   cholesterol + H+ + NADPH + O2 → 20-hydroxycholesterol + H2O + NADP+  (endoplasmic reticulum)
   Genes: ENSSDUG00000013547 or ch25h
   Evidence: PMID 9852097

106. 3Beta-Hydroxy-Delta5-Steroid Dehydrogenase (HMR_1783), EC 1.1.1.145, 5.3.3.1
   20-hydroxycholesterol + NAD+ → 7alpha-hydroxycholest-4-en-3-one + H+ + NADH  (endoplasmic reticulum)
   Genes: tdh2
   Evidence: PMID 11067870, 11454857, 10599696, 1401999

107. HMR_1784, EC 1.14.99.38
   cholesterol + H+ + NADPH + O2 → 26-hydroxycholesterol + H2O + NADP+  (mitochondria)
   Genes: ENSSDUG00000013547 or ch25h
   Evidence: PMID 9852097

108. HMR_1790, EC 1.14.13.15
   26-hydroxycholesterol + NADP+ ⇌ 3beta-hydroxy-5-cholestenal + H+ + NADPH  (mitochondria)
   Genes: LOC111218457
   Evidence: PMID 9660774

109. HMR_1792, EC 1.14.13.15
   3beta-hydroxy-5-cholestenal + H2O + NADP+ ⇌ 3beta-hydroxy-5-cholestene-27-oate + 2 H+ + NADPH  (mitochondria)
   Genes: LOC111218457
   Evidence: PMID 9660774

110. HMR_1794, EC 1.14.13.15
   3beta-hydroxy-5-cholestene-27-oate + H+ + NADPH + O2 → 3beta,7alpha-dihydroxy-5-cholestenoate + H2O + NADP+  (mitochondria)
   Genes: LOC111218457
   Evidence: PMID 9660774

111. HMR_1796, EC 1.14.13.15
   3beta,7alpha-dihydroxy-5-cholestenoate + NADP+ → 7alpha-hydroxy-3-oxo-4-cholestenoic acid + H+ + NADPH  (mitochondria)
   Genes: LOC111218457
   Evidence: PMID 9660774

112. HMR_1798, EC 1.14.13.-
   26-hydroxycholesterol + H+ + NADPH + O2 → cholest-5-ene-3beta,7alpha,27-triol + H2O + NADP+  (mitochondria)
   Genes: LOC111218457
   Evidence: PMID 11181760, 11067870, 11454857

113. HMR_1800, EC 1.14.13.15
   cholest-5-ene-3beta,7alpha,27-triol + H+ + 2 NADPH + 2 O2 → 3beta,7alpha-dihydroxy-5-cholestenoate + 3 H2O + 2 NADP+  (mitochondria)
   Genes: LOC111218457
   Evidence: PMID 9660774

114. RE2814 (RE2814M), EC 3.5.1.14
   26-hydroxycholesterol + NAD+ ⇌ H+ + NADH + 7alpha-hydroxycholest-4-en-3-one  (mitochondria)

115. Steroid Delta-Isomerase (RE1796M), EC 5.3.3.1
   NAD+ + 20-hydroxycholesterol ⇌ H+ + NADH + 7alpha-hydroxycholest-4-en-3-one  (mitochondria)
   Genes: tdh2
   Evidence: PMID 10599696, 11067870, 11454857, 1401999